Mycobactin biosynthesis in Streptomyces phyllanthi

Class: Siderophore biosynthesis. Proteins placed by automatic annotation (unreviewed entries).

Other members. Genes: FNH04_31315 (A0A5N8WCW9), FNH04_43710 (A0A5N8WH47)
